Trehalose biosynthesis in Micromonospora lupini str. Lupac 08

Class: Glycan biosynthesis. Proteins placed by automatic annotation (unreviewed entries).

Member: trehalose-phosphatase (EC 3.1.3.12). Genes: otsB (MILUP08_40949, I0KWU1)
  alpha,alpha-trehalose 6-phosphate + H2O = alpha,alpha-trehalose + phosphate [RHEA:23420]
Other members. Genes: treZ (MILUP08_43226, I0L3C3)
